FADS1: predicted functional interactions
Reactome functional interaction network. Organism: Homo sapiens.

FADS1 has a predicted functional interaction (classifier score) with FADS2 (0.90).